# Methane metabolism - Leptolinea sp. HRD-7
KEGG pathway lek00680
Organism: Leptolinea sp. HRD-7 (Prokaryotes > Bacteria > Chloroflexota > Leptolinea)
The steps and any description are KEGG's general ones. This genome's genes are matched to them by orthology.
Class: Metabolism > Energy metabolism

F420 biosynthesis, archaea (module M00378, partly present):
(1) 5-Amino-6-(1-D-ribitylamino)uracil => 5-Amino-5-(4-hydroxybenzyl)-6-(D-ribitylimino)-5,6-dihydrouracil. Reaction R12161. No gene is listed for this step.
(2) 5-Amino-5-(4-hydroxybenzyl)-6-(D-ribitylimino)-5,6-dihydrouracil => 7,8-Didemethyl-8-hydroxy-5-deazariboflavin. Reaction R12162. No gene is listed for this step.
(3) New starting compound: (2S)-2-Phospholactate => (2S)-Lactyl-2-diphospho-5'-guanosine. Reaction R09397. No gene is listed for this step.
(4) (2S)-Lactyl-2-diphospho-5'-guanosine + 7,8-Didemethyl-8-hydroxy-5-deazariboflavin => Coenzyme F420-0. 7,8-Didemethyl-8-hydroxy-5-deazariboflavin + (2S)-Lactyl-2-diphospho-5'-guanosine <=> Coenzyme F420-0 + GMP (R09398, EC 2.7.8.28). Catalysed by LPPG:FO 2-phospho-L-lactate transferase: hrd7_26920.
(5) Coenzyme F420-0 => Coenzyme F420-1. Coenzyme F420-0 + GTP + L-Glutamate <=> Coenzyme F420-1 + GDP + Orthophosphate (R09399, EC 6.3.2.31). Catalysed by coenzyme F420-0:L-glutamate ligase / coenzyme F420-1:gamma-L-glutamate ligase: hrd7_26900.
(6) Coenzyme F420-1 => Coenzyme F420. Coenzyme F420-1 + GTP + L-Glutamate <=> Coenzyme F420 + GDP + Orthophosphate (R09400, EC 6.3.2.34). Catalysed by coenzyme F420-0:L-glutamate ligase / coenzyme F420-1:gamma-L-glutamate ligase: hrd7_26900.

Formaldehyde assimilation, ribulose monophosphate pathway (module M00345, partly present):
(1) D-Ribulose 5-phosphate + Formaldehyde => D-arabino-Hex-3-ulose 6-phosphate. Reaction R05338. No gene is listed for this step.
(2) D-arabino-Hex-3-ulose 6-phosphate => D-Fructose 6-phosphate. Reaction R05339. No gene is listed for this step.
(3) D-Fructose 6-phosphate => D-Fructose 1,6-bisphosphate. ATP + D-Fructose 6-phosphate <=> ADP + D-Fructose 1,6-bisphosphate (R00756, EC 2.7.1.11). Catalysed by 6-phosphofructokinase 1: pfkA_2 (hrd7_22780); ATP-dependent phosphofructokinase / diphosphate-dependent phosphofructokinase: hrd7_02520, pfkA_1 (hrd7_10370), pfk-2 (hrd7_22440).
(4) D-Fructose 1,6-bisphosphate <=> D-Glyceraldehyde 3-phosphate. D-Fructose 1,6-bisphosphate <=> Glycerone phosphate + D-Glyceraldehyde 3-phosphate (R01068, EC 4.1.2.13). Catalysed by fructose-bisphosphate aldolase, class II: hrd7_28280, hrd7_08490, hrd7_20510.

Further reactions:
* Hydroxypyruvate => D-Glycerate. D-Glycerate + NAD+ <=> Hydroxypyruvate + NADH + H+ (R01388, EC 1.1.1.29). Catalysed by glycerate dehydrogenase: hrd7_14660, hrd7_14710.
* D-Glycerate => 2-Phospho-D-glycerate. D-Glycerate + ATP <=> 2-Phospho-D-glycerate + ADP (R08572, EC 2.7.1.165). Catalysed by glycerate 2-kinase: hrd7_22870.
* 2-Phospho-D-glycerate <=> Phosphoenolpyruvate. 2-Phospho-D-glycerate <=> Phosphoenolpyruvate + H2O (R00658, EC 4.2.1.11). Catalysed by enolase 1/2/3: eno (hrd7_01480), eno2 (hrd7_11050).
* 3-Phospho-D-glycerate => 3-Phosphonooxypyruvate. 3-Phospho-D-glycerate + NAD+ <=> 3-Phosphonooxypyruvate + NADH + H+ (R01513, EC 1.1.1.95). Catalysed by D-3-phosphoglycerate dehydrogenase / 2-oxoglutarate reductase: hrd7_21910.
* 2-Phospho-D-glycerate <=> 3-Phospho-D-glycerate (R01518, EC 5.4.2.11, 5.4.2.12). Catalysed by 2,3-bisphosphoglycerate-dependent phosphoglycerate mutase: gpmA (hrd7_14490); 2,3-bisphosphoglycerate-independent phosphoglycerate mutase: apgM (hrd7_31620).
* Enolpyruvoyl-2-diphospho-5'-guanosine + 7,8-Didemethyl-8-hydroxy-5-deazariboflavin => Dehydro coenzyme F420-0. Enolpyruvoyl-2-diphospho-5'-guanosine + 7,8-Didemethyl-8-hydroxy-5-deazariboflavin <=> GMP + Dehydro coenzyme F420-0 (R12648, EC 2.7.8.28). Catalysed by LPPG:FO 2-phospho-L-lactate transferase: hrd7_26920.
* (R)-(Homo)2-citrate => cis-(Homo)2-aconitate. (R)-(Homo)2-citrate <=> cis-(Homo)2-aconitate + H2O (R10392, EC 4.2.1.114). Catalysed by methanogen homoaconitase large subunit: leuC_2 (hrd7_27860); methanogen homoaconitase small subunit: leuD_2 (hrd7_27870).
* cis-(Homo)2-aconitate => (-)-threo-Iso(homo)2-citrate. cis-(Homo)2-aconitate + H2O <=> (-)-threo-Iso(homo)2-citrate (R10393, EC 4.2.1.114). Catalysed by methanogen homoaconitase large subunit: leuC_2; methanogen homoaconitase small subunit: leuD_2.
* (R)-(Homo)3-citrate => cis-(Homo)3-aconitate. (R)-(Homo)3-citrate <=> cis-(Homo)3-aconitate + H2O (R10395, EC 4.2.1.114). Catalysed by methanogen homoaconitase large subunit: leuC_2; methanogen homoaconitase small subunit: leuD_2.
* cis-(Homo)3-aconitate => (-)-threo-Iso(homo)3-citrate. cis-(Homo)3-aconitate + H2O <=> (-)-threo-Iso(homo)3-citrate (R10396, EC 4.2.1.114). Catalysed by methanogen homoaconitase large subunit: leuC_2; methanogen homoaconitase small subunit: leuD_2.
